S-adenosylmethioninamine biosynthesis in Janthinobacterium violaceinigrum

Class: Amine and polyamine biosynthesis. Proteins placed by automatic annotation (unreviewed entries).

Sub-pathway: S-adenosylmethioninamine from S-adenosyl-L-methionine
Step 1 of 1: adenosylmethionine decarboxylase (EC 4.1.1.50). Genes: speD (GCN75_19230, A0A6I1HX55)
  S-adenosyl-L-methionine + H(+) = S-adenosyl 3-(methylsulfanyl)propylamine + CO2 [RHEA:15981]
